EMBL GEMs Hippea jasoniae Mar08 272r: Transport, Inner Membrane
Organism: Hippea jasoniae Mar08 272r
68 reactions and 19 genes.
The model file names no subsystems; reactions are grouped by the subsystem or pathway that their identifiers have in BiGG, VMH, KEGG or MetaCyc, so a group may be only a fragment of its pathway.

1. 1,2 diacylglycerol transport via flipping (periplasm to cytoplasm, n-C16:1) (12DGR161tipp)
   1,2-Diacyl-sn-glycerol (dihexadec-9-enoyl, n-C16:1) [periplasm] => 1,2-Diacyl-sn-glycerol (dihexadec-9-enoyl, n-C16:1) [cytosol]

2. 1,2 diacylglycerol transport via flipping (periplasm to cytoplasm, n-C18:1) (12DGR181tipp)
   1,2-Diacyl-sn-glycerol (dioctadec-11-enoyl, n-C18:1) [periplasm] => 1,2-Diacyl-sn-glycerol (dioctadec-11-enoyl, n-C18:1) [cytosol]

3. 2-Acyl-sn-glycero-3-phosphoethanolamine (n-C12:0) transporter via facilitated diffusion (periplasm) (2AGPE120tipp)
   2-Acyl-sn-glycero-3-phosphoethanolamine (n-C12:0) [periplasm] => 2-Acyl-sn-glycero-3-phosphoethanolamine (n-C12:0) [cytosol]

4. 2-Acyl-sn-glycero-3-phosphoethanolamine (n-C14:0) transporter via facilitated diffusion (periplasm) (2AGPE140tipp)
   2-Acyl-sn-glycero-3-phosphoethanolamine (n-C14:0) [periplasm] => 2-Acyl-sn-glycero-3-phosphoethanolamine (n-C14:0) [cytosol]

5. 2-Acyl-sn-glycero-3-phosphoethanolamine (n-C14:1) transporter via facilitated diffusion (periplasm) (2AGPE141tipp)
   2-Acyl-sn-glycero-3-phosphoethanolamine (n-C14:1) [periplasm] => 2-Acyl-sn-glycero-3-phosphoethanolamine (n-C14:1) [cytosol]

6. 2-Acyl-sn-glycero-3-phosphoglycerol (n-C12:0) transporter via facilitated diffusion (periplasm) (2AGPG120tipp)
   2-Acyl-sn-glycero-3-phosphoglycerol (n-C12:0) [periplasm] => 2-Acyl-sn-glycero-3-phosphoglycerol (n-C12:0) [cytosol]

7. 2-Acyl-sn-glycero-3-phosphoglycerol (n-C14:0) transporter via facilitated diffusion (periplasm) (2AGPG140tipp)
   2-Acyl-sn-glycero-3-phosphoglycerol (n-C14:0) [periplasm] => 2-Acyl-sn-glycero-3-phosphoglycerol (n-C14:0) [cytosol]

8. 2-Acyl-sn-glycero-3-phosphoglycerol (n-C14:1) transporter via facilitated diffusion (periplasm) (2AGPG141tipp)
   2-Acyl-sn-glycero-3-phosphoglycerol (n-C14:1) [periplasm] => 2-Acyl-sn-glycero-3-phosphoglycerol (n-C14:1) [cytosol]

9. 2-Acyl-sn-glycero-3-phosphoglycerol (n-C16:0) transporter via facilitated diffusion (periplasm) (2AGPG160tipp)
   2-Acyl-sn-glycero-3-phosphoglycerol (n-C16:0) [periplasm] => 2-Acyl-sn-glycero-3-phosphoglycerol (n-C16:0) [cytosol]

10. 2-Acyl-sn-glycero-3-phosphoglycerol (n-C16:1) transporter via facilitated diffusion (periplasm) (2AGPG161tipp)
   2-Acyl-sn-glycero-3-phosphoglycerol (n-C16:1) [periplasm] => 2-Acyl-sn-glycero-3-phosphoglycerol (n-C16:1) [cytosol]

11. 2-Acyl-sn-glycero-3-phosphoglycerol (n-C18:0) transporter via facilitated diffusion (periplasm) (2AGPG180tipp)
   2-Acyl-sn-glycero-3-phosphoglycerol (n-C18:0) [periplasm] => 2-Acyl-sn-glycero-3-phosphoglycerol (n-C18:0) [cytosol]

12. 2-Acyl-sn-glycero-3-phosphoglycerol (n-C18:1) transporter via facilitated diffusion (periplasm) (2AGPG181tipp)
   2-Acyl-sn-glycero-3-phosphoglycerol (n-C18:1) [periplasm] => 2-Acyl-sn-glycero-3-phosphoglycerol (n-C18:1) [cytosol]

13. 3-hydroxypropionate transport via proton symport (periplasm) (3HPPtpp)
   3-Hydroxypropanoate [cytosol] + H+ [cytosol] => 3-Hydroxypropanoate [periplasm] + H+ [periplasm]

14. 4-hydroxybenzoaldehyde transport in via proton symport  (periplasm) (4HBALDt2pp)
   H+ [periplasm] + 4-Hydroxybenzaldehyde [periplasm] => H+ [cytosol] + 4-Hydroxybenzaldehyde [cytosol]

15. Acetate reversible transport via proton symport (periplasm) (ACt2rpp)
   Acetate [periplasm] + H+ [periplasm] <=> Acetate [cytosol] + H+ [cytosol]

16. D-alanyl-D-alanine (DalaDala) transport via ABC system (periplasm) (ALAALAabcpp)
   ATP [cytosol] + H2O [cytosol] + D-Alanyl-D-alanine [periplasm] => ADP [cytosol] + D-Alanyl-D-alanine [cytosol] + H+ [cytosol] + Phosphate [cytosol]

17. Butyrate transport via sodium symport (periplasm) (BUTt4pp)
   Butyrate (n-C4:0) [periplasm] + Sodium [periplasm] => Butyrate (n-C4:0) [cytosol] + Sodium [cytosol]

18. Benzaldehyde transport in via proton symport (periplasm) (BZALt2pp)
   H+ [periplasm] + Benzaldehyde [periplasm] => H+ [cytosol] + Benzaldehyde [cytosol]

19. CO2 transporter via diffusion (periplasm) (CO2tpp)
   CO2 [periplasm] <=> CO2 [cytosol]
   Genes: none (spontaneous)

20. D-serine transport in via proton symport (periplasm) (DSERt2pp)
   H+ [periplasm] + D-Serine [periplasm] => H+ [cytosol] + D-Serine [cytosol]

21. Ethanol reversible transport via diffusion (periplasm) (ETOHtrpp)
   Ethanol [periplasm] <=> Ethanol [cytosol]
   Genes: none (spontaneous)

22. Enterochelin transport (secretion) (FEENTERtpp)
   Enterochelin [cytosol] + H+ [periplasm] => H+ [cytosol] + Enterochelin [periplasm]

23. Formate transport via diffusion (cytoplasm to periplasm) (FORtppi)
   Formate [cytosol] => Formate [periplasm]

24. D-glucuronate transport via proton symport, reversible (periplasm) (GLCURt2rpp)
   D-Glucuronate [periplasm] + H+ [periplasm] <=> D-Glucuronate [cytosol] + H+ [cytosol]

25. Glycerol transport via channel (periplasm) (GLYCtpp)
   Glycerol [cytosol] <=> Glycerol [periplasm]
   Genes: none (spontaneous)

26. Guanine transport in via proton symport (periplasm) (GUAt2pp)
   Guanine [periplasm] + H+ [periplasm] => Guanine [cytosol] + H+ [cytosol]

27. H2O transport via diffusion (periplasm) (H2Otpp)
   H2O [periplasm] <=> H2O [cytosol]
   Genes: none (spontaneous)

28. Hydrogen transport diffusion (periplasm) (H2tpp)
   H2 [periplasm] <=> H2 [cytosol]
   Genes: none (spontaneous)

29. Hypoxanthine transport in via proton symport (periplasm) (HXANt2pp)
   H+ [periplasm] + Hypoxanthine [periplasm] => H+ [cytosol] + Hypoxanthine [cytosol]

30. L-isoleucine transport via ABC system (periplasm) (ILEabcpp)
   ATP [cytosol] + H2O [cytosol] + L-Isoleucine [periplasm] => ADP [cytosol] + H+ [cytosol] + L-Isoleucine [cytosol] + Phosphate [cytosol]
   Genes: (WP_035587244.1 and WP_035587374.1 and WP_035587377.1 and WP_035587379.1 and WP_051904393.1) or (WP_035587374.1 and WP_035587375.1 and WP_035587377.1 and WP_035587379.1 and WP_051904393.1) or (WP_035587374.1 and WP_035587375.1 and WP_035587684.1 and WP_035587687.1 and WP_035588692.1)

31. KDO(2)-lipid IV A transport via ABC system (periplasm) (K2L4Aabcpp)
   ATP [cytosol] + H2O [cytosol] + KDO(2)-lipid IV(A) [cytosol] => ADP [cytosol] + H+ [cytosol] + Phosphate [cytosol] + KDO(2)-lipid IV(A) [periplasm]
   Genes: WP_035586692.1

32. L-leucine transport via ABC system (periplasm) (LEUabcpp)
   ATP [cytosol] + H2O [cytosol] + L-Leucine [periplasm] => ADP [cytosol] + H+ [cytosol] + L-Leucine [cytosol] + Phosphate [cytosol]
   Genes: (WP_035587244.1 and WP_035587374.1 and WP_035587377.1 and WP_035587379.1 and WP_051904393.1) or (WP_035587374.1 and WP_035587375.1 and WP_035587377.1 and WP_035587379.1 and WP_051904393.1) or (WP_035587374.1 and WP_035587375.1 and WP_035587684.1 and WP_035587687.1 and WP_035588692.1)

33. Methanol reversible transport via diffusion (periplasm) (MEOHtrpp)
   Methanol [periplasm] <=> Methanol [cytosol]
   Genes: none (spontaneous)

34. Ammonium transport out via K+ antiport (periplasm) (NH4t4pp)
   Potassium [cytosol] + Ammonium [periplasm] => Ammonium [cytosol] + Potassium [periplasm]
   Genes: WP_035587372.1

35. Phosphatidate transport via ABC system (n-C16:1, periplasm) (PA161abcpp)
   ATP [cytosol] + H2O [cytosol] + 1,2-dihexadec-9-enoyl-sn-glycerol 3-phosphate [cytosol] => ADP [cytosol] + H+ [cytosol] + Phosphate [cytosol] + 1,2-dihexadec-9-enoyl-sn-glycerol 3-phosphate [periplasm]
   Genes: WP_035586692.1

36. Phosphatidate transport via ABC system (n-C18:1, periplasm) (PA181abcpp)
   ATP [cytosol] + H2O [cytosol] + 1,2-dioctadec-11-enoyl-sn-glycerol 3-phosphate [cytosol] => ADP [cytosol] + H+ [cytosol] + Phosphate [cytosol] + 1,2-dioctadec-11-enoyl-sn-glycerol 3-phosphate [periplasm]
   Genes: WP_035586692.1

37. Phosphatidylethanolamine transport via ABC system (n-C12:0, periplasm) (PE120abcpp)
   ATP [cytosol] + H2O [cytosol] + Phosphatidylethanolamine (didodecanoyl, n-C12:0) [cytosol] => ADP [cytosol] + H+ [cytosol] + Phosphate [cytosol] + Phosphatidylethanolamine (didodecanoyl, n-C12:0) [periplasm]
   Genes: WP_035586692.1

38. Phosphatidylethanolamine transport via ABC system (n-C14:0, periplasm) (PE140abcpp)
   ATP [cytosol] + H2O [cytosol] + Phosphatidylethanolamine (ditetradecanoyl, n-C14:0) [cytosol] => ADP [cytosol] + H+ [cytosol] + Phosphate [cytosol] + Phosphatidylethanolamine (ditetradecanoyl, n-C14:0) [periplasm]
   Genes: WP_035586692.1

39. Phosphatidylethanolamine transport via ABC system (n-C14:1, periplasm) (PE141abcpp)
   ATP [cytosol] + H2O [cytosol] + Phosphatidylethanolamine (ditetradec-7-enoyl, n-C14:1) [cytosol] => ADP [cytosol] + H+ [cytosol] + Phosphate [cytosol] + Phosphatidylethanolamine (ditetradec-7-enoyl, n-C14:1) [periplasm]
   Genes: WP_035586692.1

40. Phosphatidylethanolamine transport via ABC system (n-C16:0, periplasm) (PE160abcpp)
   ATP [cytosol] + H2O [cytosol] + Phosphatidylethanolamine (dihexadecanoyl, n-C16:0) [cytosol] => ADP [cytosol] + H+ [cytosol] + Phosphate [cytosol] + Phosphatidylethanolamine (dihexadecanoyl, n-C16:0) [periplasm]
   Genes: WP_035586692.1

41. Phosphatidylethanolamine transport via ABC system (n-C16:1, periplasm) (PE161abcpp)
   ATP [cytosol] + H2O [cytosol] + Phosphatidylethanolamine (dihexadec-9enoyl, n-C16:1) [cytosol] => ADP [cytosol] + H+ [cytosol] + Phosphate [cytosol] + Phosphatidylethanolamine (dihexadec-9enoyl, n-C16:1) [periplasm]
   Genes: WP_035586692.1

42. Phosphatidylethanolamine transport via ABC system (n-C18:0, periplasm) (PE180abcpp)
   ATP [cytosol] + H2O [cytosol] + Phosphatidylethanolamine (dioctadecanoyl, n-C18:0) [cytosol] => ADP [cytosol] + H+ [cytosol] + Phosphate [cytosol] + Phosphatidylethanolamine (dioctadecanoyl, n-C18:0) [periplasm]
   Genes: WP_035586692.1

43. Phosphatidylethanolamine transport via ABC system (n-C18:1, periplasm) (PE181abcpp)
   ATP [cytosol] + H2O [cytosol] + Phosphatidylethanolamine (dioctadec-11-enoyl, n-C18:1) [cytosol] => ADP [cytosol] + H+ [cytosol] + Phosphate [cytosol] + Phosphatidylethanolamine (dioctadec-11-enoyl, n-C18:1) [periplasm]
   Genes: WP_035586692.1

44. Phosphatidylglycerol transport via ABC system (n-C12:0, periplasm) (PG120abcpp)
   ATP [cytosol] + H2O [cytosol] + Phosphatidylglycerol (didodecanoyl, n-C12:0) [cytosol] => ADP [cytosol] + H+ [cytosol] + Phosphate [cytosol] + Phosphatidylglycerol (didodecanoyl, n-C12:0) [periplasm]
   Genes: WP_035586692.1

45. Phosphatidylglycerol transport via ABC system (n-C14:0, periplasm) (PG140abcpp)
   ATP [cytosol] + H2O [cytosol] + Phosphatidylglycerol (ditetradecanoyl, n-C14:0) [cytosol] => ADP [cytosol] + H+ [cytosol] + Phosphate [cytosol] + Phosphatidylglycerol (ditetradecanoyl, n-C14:0) [periplasm]
   Genes: WP_035586692.1

46. Phosphatidylglycerol transport via ABC system (n-C14:1, periplasm) (PG141abcpp)
   ATP [cytosol] + H2O [cytosol] + Phosphatidylglycerol (ditetradec-7-enoyl, n-C14:1) [cytosol] => ADP [cytosol] + H+ [cytosol] + Phosphate [cytosol] + Phosphatidylglycerol (ditetradec-7-enoyl, n-C14:1) [periplasm]
   Genes: WP_035586692.1

47. Phosphatidylglycerol transport via ABC system (n-C16:0, periplasm) (PG160abcpp)
   ATP [cytosol] + H2O [cytosol] + Phosphatidylglycerol (dihexadecanoyl, n-C16:0) [cytosol] => ADP [cytosol] + H+ [cytosol] + Phosphate [cytosol] + Phosphatidylglycerol (dihexadecanoyl, n-C16:0) [periplasm]
   Genes: WP_035586692.1

48. Phosphatidylglycerol transport via ABC system (n-C16:1, periplasm) (PG161abcpp)
   ATP [cytosol] + H2O [cytosol] + Phosphatidylglycerol (dihexadec-9-enoyl, n-C16:1) [cytosol] => ADP [cytosol] + H+ [cytosol] + Phosphate [cytosol] + Phosphatidylglycerol (dihexadec-9-enoyl, n-C16:1) [periplasm]
   Genes: WP_035586692.1

49. Phosphatidylglycerol transport via ABC system (n-C18:0, periplasm) (PG180abcpp)
   ATP [cytosol] + H2O [cytosol] + Phosphatidylglycerol (dioctadecanoyl, n-C18:0) [cytosol] => ADP [cytosol] + H+ [cytosol] + Phosphate [cytosol] + Phosphatidylglycerol (dioctadecanoyl, n-C18:0) [periplasm]
   Genes: WP_035586692.1

50. Phosphatidylglycerol transport via ABC system (n-C18:1, periplasm) (PG181abcpp)
   ATP [cytosol] + H2O [cytosol] + Phosphatidylglycerol (dioctadec-11-enoyl, n-C18:1) [cytosol] => ADP [cytosol] + H+ [cytosol] + Phosphate [cytosol] + Phosphatidylglycerol (dioctadec-11-enoyl, n-C18:1) [periplasm]
   Genes: WP_035586692.1

51. Phosphatidylglycerophosphate transport via ABC system (n-C12:0, periplasm) (PGP120abcpp)
   ATP [cytosol] + H2O [cytosol] + Phosphatidylglycerophosphate (didodecanoyl, n-C12:0) [cytosol] => ADP [cytosol] + H+ [cytosol] + Phosphate [cytosol] + Phosphatidylglycerophosphate (didodecanoyl, n-C12:0) [periplasm]
   Genes: WP_035586692.1

52. Phosphatidylglycerophosphate transport via ABC system (n-C14:0, periplasm) (PGP140abcpp)
   ATP [cytosol] + H2O [cytosol] + Phosphatidylglycerophosphate (ditetradecanoyl, n-C14:0) [cytosol] => ADP [cytosol] + H+ [cytosol] + Phosphate [cytosol] + Phosphatidylglycerophosphate (ditetradecanoyl, n-C14:0) [periplasm]
   Genes: WP_035586692.1

53. Phosphatidylglycerophosphate transport via ABC system (n-C14:1, periplasm) (PGP141abcpp)
   ATP [cytosol] + H2O [cytosol] + Phosphatidylglycerophosphate (ditetradec-7-enoyl, n-C14:1) [cytosol] => ADP [cytosol] + H+ [cytosol] + Phosphate [cytosol] + Phosphatidylglycerophosphate (ditetradec-7-enoyl, n-C14:1) [periplasm]
   Genes: WP_035586692.1

54. Phosphatidylglycerophosphate transport via ABC system (n-C16:0, periplasm) (PGP160abcpp)
   ATP [cytosol] + H2O [cytosol] + Phosphatidylglycerophosphate (dihexadecanoyl, n-C16:0) [cytosol] => ADP [cytosol] + H+ [cytosol] + Phosphate [cytosol] + Phosphatidylglycerophosphate (dihexadecanoyl, n-C16:0) [periplasm]
   Genes: WP_035586692.1

55. Phosphatidylglycerophosphate transport via ABC system (n-C16:1, periplasm) (PGP161abcpp)
   ATP [cytosol] + H2O [cytosol] + Phosphatidylglycerophosphate (dihexadec-9-enoyl, n-C16:1) [cytosol] => ADP [cytosol] + H+ [cytosol] + Phosphate [cytosol] + Phosphatidylglycerophosphate (dihexadec-9-enoyl, n-C16:1) [periplasm]
   Genes: WP_035586692.1

56. Phosphatidylglycerophosphate transport via ABC system (n-C18:0, periplasm) (PGP180abcpp)
   ATP [cytosol] + H2O [cytosol] + Phosphatidylglycerophosphate (dioctadecanoyl, n-C18:0) [cytosol] => ADP [cytosol] + H+ [cytosol] + Phosphate [cytosol] + Phosphatidylglycerophosphate (dioctadecanoyl, n-C18:0) [periplasm]
   Genes: WP_035586692.1

57. Phosphatidylglycerophosphate transport via ABC system (n-C18:1, periplasm) (PGP181abcpp)
   ATP [cytosol] + H2O [cytosol] + Phosphatidylglycerophosphate (dioctadec-11-enoyl, n-C18:1) [cytosol] => ADP [cytosol] + H+ [cytosol] + Phosphate [cytosol] + Phosphatidylglycerophosphate (dioctadec-11-enoyl, n-C18:1) [periplasm]
   Genes: WP_035586692.1

58. Protoheme transport via ABC system (periplasm) (PHEMEabcpp), EC 3.6.3.41
   ATP [cytosol] + H2O [cytosol] + Protoheme [cytosol] => ADP [cytosol] + H+ [cytosol] + Phosphate [cytosol] + Protoheme [periplasm]
   Genes: WP_035588347.1 and WP_035588371.1 and WP_035588372.1

59. Inorganic diphosphatase (one proton translocation) (periplasm) (PPA_1pp), EC 3.6.1.1
   H2O [cytosol] + Diphosphate [cytosol] => 2 Phosphate [cytosol] + H+ [periplasm]
   Genes: WP_051904473.1

60. Na+/Propionate symporter (periplasm) (PPAt4pp)
   Sodium [periplasm] + Propionate (n-C3:0) [periplasm] => Sodium [cytosol] + Propionate (n-C3:0) [cytosol]

61. Pyruvate reversible transport via proton symport (periplasm) (PYRt2rpp)
   H+ [periplasm] + Pyruvate [periplasm] <=> H+ [cytosol] + Pyruvate [cytosol]

62. L-serine reversible transport via proton symport (periplasm) (SERt2rpp)
   H+ [periplasm] + L-Serine [periplasm] <=> H+ [cytosol] + L-Serine [cytosol]
   Genes: WP_035587213.1

63. Toluene transport via diffusion (TOLtpp)
   Toluene [periplasm] <=> Toluene [cytosol]

64. L-valine transport via ABC system (periplasm) (VALabcpp)
   ATP [cytosol] + H2O [cytosol] + L-Valine [periplasm] => ADP [cytosol] + H+ [cytosol] + Phosphate [cytosol] + L-Valine [cytosol]
   Genes: (WP_035587244.1 and WP_035587374.1 and WP_035587377.1 and WP_035587379.1 and WP_051904393.1) or (WP_035587374.1 and WP_035587375.1 and WP_035587377.1 and WP_035587379.1 and WP_051904393.1) or (WP_035587374.1 and WP_035587375.1 and WP_035587684.1 and WP_035587687.1 and WP_035588692.1)

65. Indole transport via proton symport, irreversible (periplasm) (INDOLEt2pp)
   H+ [cytosol] + Indole [cytosol] => H+ [periplasm] + Indole [periplasm]
   Genes: WP_035586655.1 or (WP_035586654.1 and WP_035586655.1)

66. Indole transport via proton symport, reversible (periplasm) (INDOLEt2rpp)
   H+ [periplasm] + Indole [periplasm] <=> H+ [cytosol] + Indole [cytosol]

67. L-threonine transport via ABC system (periplasm) (THRabcpp)
   ATP [cytosol] + H2O [cytosol] + L-Threonine [periplasm] => ADP [cytosol] + H+ [cytosol] + Phosphate [cytosol] + L-Threonine [cytosol]
   Genes: (WP_035587244.1 and WP_035587374.1 and WP_035587377.1 and WP_035587379.1 and WP_051904393.1) or (WP_035587374.1 and WP_035587375.1 and WP_035587377.1 and WP_035587379.1 and WP_051904393.1)

68. L-threonine efflux transport via proton antiport (periplasm) (THRt2pp)
   L-Threonine [cytosol] + H+ [periplasm] => H+ [cytosol] + L-Threonine [periplasm]
   Genes: WP_035588507.1